Organism: Streptomyces himastatinicus ATCC 53653. Proteins placed by automatic annotation (unreviewed entries).

Sub-pathway: UDP from UMP (UMPK route)
Step 1 of 1: UMP kinase (EC 2.7.4.22). Genes: pyrH (SSOG_02615, D9WBC4)
  UMP + ATP = UDP + ADP [RHEA:24400]

Sub-pathway: CTP from UDP
Step 2 of 2: CTP synthase (glutamine hydrolyzing) (EC 6.3.4.2). Genes: pyrG (SSOG_06930, D9WDK9)
  UTP + L-glutamine + ATP + H2O = CTP + L-glutamate + ADP + phosphate + 2 H(+) [RHEA:26426]
  UTP + NH4(+) + ATP = CTP + ADP + phosphate + 2 H(+) [RHEA:16597]
  L-glutamine + H2O = L-glutamate + NH4(+) [RHEA:15889]

Pathway: CTP biosynthesis via de novo pathway (pyrimidine metabolism) in Streptomyces himastatinicus ATCC 53653.
